Glutathione biosynthesis in Moraxella catarrhalis

Class: Sulfur metabolism. Proteins placed by automatic annotation (unreviewed entries).

Sub-pathway: glutathione from L-cysteine and L-glutamate
Step 1 of 2: glutamate--cysteine ligase (EC 6.3.2.2). Genes: gshA (AO384_0831, A0A198UK12)
  L-cysteine + L-glutamate + ATP = gamma-L-glutamyl-L-cysteine + ADP + phosphate + H(+) [RHEA:13285]
Step 2 of 2: glutathione synthase (EC 6.3.2.3). Genes: gshB (AO384_1177, A0A198UHN8)
  gamma-L-glutamyl-L-cysteine + glycine + ATP = glutathione + ADP + phosphate + H(+) [RHEA:13557]
